Pyridoxal 5'-phosphate salvage in Oryza sativa Indica Group

Class: Cofactor metabolism. Proteins placed by automatic annotation (unreviewed entries).

Sub-pathway: pyridoxal 5'-phosphate from pyridoxamine 5'-phosphate
Step 1 of 1: NAD(P)H-hydrate epimerase (EC 5.1.99.6). Genes: OsI_33318 (A2Z6N7)
  (6R)-NADHX = (6S)-NADHX [RHEA:32215]
  (6R)-NADPHX = (6S)-NADPHX [RHEA:32227]

Not placed at a step:
Other members. Genes: OsI_09729 (B8ALV0)
